Pathway: Mycolic acid biosynthesis - Paenibacillus stellifer
KEGG pathway pste00074
Organism: Paenibacillus stellifer (Prokaryotes > Bacteria > Bacilli > Paenibacillus)
The steps and any description are KEGG's general ones. This genome's genes are matched to them by orthology.
Only part of this genome's gene assignments is listed here.
Class: Metabolism > Lipid metabolism

Reactions
Malonyl-CoA + Acyl-carrier protein => Malonyl-[acyl-carrier protein]. Malonyl-CoA + Acyl-carrier protein <=> CoA + Malonyl-[acyl-carrier protein] (R01626, EC 2.3.1.39). Catalysed by [acyl-carrier-protein] S-malonyltransferase: PSTEL_06165, PSTEL_13300.
Apo-[acyl-carrier protein] => Acyl-carrier protein. CoA + Apo-[acyl-carrier protein] <=> Adenosine 3',5'-bisphosphate + Acyl-carrier protein (R01625, EC 2.7.8.7). Catalysed by holo-[acyl-carrier protein] synthase: PSTEL_03335.
